Glycogen biosynthesis in Homo sapiens

Class: Glycan biosynthesis. Proteins placed by automatic annotation (unreviewed entries).

Member: glycogen(starch) synthase (EC 2.4.1.11). Genes: A8K6K7, B7Z255, B7Z6I6, B7Z806, B7Z8P0, GYS1 (M0QYU1), Q53ER0
  [(1->4)-alpha-D-glucosyl](n) + UDP-alpha-D-glucose = [(1->4)-alpha-D-glucosyl](n+1) + UDP + H(+) [RHEA:18549]
Member: UTP--glucose-1-phosphate uridylyltransferase (EC 2.7.7.9). Genes: B2RAN1, B4DUP2, UGP2 (C9JNZ1), A0A140VKE1
  alpha-D-glucose 1-phosphate + UTP + H(+) = UDP-alpha-D-glucose + diphosphate [RHEA:19889]
